Fatty acid metabolism in Oryza barthii

Class: Lipid metabolism. Proteins placed by automatic annotation (unreviewed entries).

Other members. Genes: OBART01G39350 (A0A0D3EX10), OBART01G42000 (A0A0D3EXY0), OBART02G17610 (A0A0D3F5G8), OBART03G21860 (A0A0D3FJY9), OBART03G33600 (A0A0D3FNV5), OBART04G09960 (A0A0D3FUZ2), OBART08G05100 (A0A0D3GX23), OBART08G05720 (A0A0D3GX99)
